Glutathione biosynthesis in Olpidium bornovanus

Class: Sulfur metabolism. Proteins placed by automatic annotation (unreviewed entries).

Sub-pathway: glutathione from L-cysteine and L-glutamate
Step 1 of 2: glutamate--cysteine ligase (EC 6.3.2.2). Genes: BJ554DRAFT_3307 (A0A8H7ZP95)
  L-cysteine + L-glutamate + ATP = gamma-L-glutamyl-L-cysteine + ADP + phosphate + H(+) [RHEA:13285]
